One subsystem of 28119.4 (emmamglass/ProbioticsAndWomensHealth), a genome-scale metabolic model of Bacteroides zoogleoformans: 3 reactions and 3 genes.
The model file names no subsystems; reactions are grouped by the subsystem or pathway that their identifiers have in BiGG, VMH, KEGG or MetaCyc, so a group may be only a fragment of its pathway.
The model names genes by KEGG entries, such as bzg:C4H11_09460. These are probably homologs, not this organism's own genes.

1. Acetyl-Coa:Phosphate Acetyltransferase, EC 2.3.1.8
   Phosphate + Acetyl-CoA <-> Acetylphosphate + CoA  (cytosol)
   Genes: bzg:C4H11_09460

2. Acetate Kinase (Ec:2.7.2.1), EC 2.7.2.15
   ATP + Acetate <-> ADP + Acetylphosphate  (cytosol)
   Genes: bzg:C4H11_09455

3. (5-L-Glutamyl)-Peptide:Taurine 5-Glutamyltransferase, EC 2.3.2.2
   Taurine + (5-L-Glutamyl)-peptide <-> 5-Glutamyl-taurine + Peptide  (cytosol)
   Genes: hpaz:K756_11830

Subsystem: Taurine and hypotaurine metabolism